# Two-component system - Bdellovibrio reynosensis
KEGG pathway brey02020
Organism: Bdellovibrio reynosensis (Prokaryotes > Bacteria > Bdellovibrionota > Bdellovibrio)
The steps and any description are KEGG's general ones. This genome's genes are matched to them by orthology.
Only part of this genome's gene assignments is listed here.
Class: Environmental Information Processing > Signal transduction

[Interactions and regulation (reference wiring, genes placed by orthology)]
* Nitrogen is linked to MNR06_15880 [ntrY] (relation type not given).
* MNR06_05460 [pilS] activates the complex of MNR06_05455 [pilR] + rpoN by phosphorylation.
* The complex of MNR06_01855 [cheA]/MNR06_10820 [cheA]/MNR06_13885 [cheA] + MNR06_02255 [mcp] activates MNR06_04145 [cheY] and cheB/MNR06_13895 [cheB] by phosphorylation.
* cheB/MNR06_13895 [cheB] inhibits MNR06_02255 [mcp] by demethylation.
* MNR06_10795 [cheR]/MNR06_13890 [cheR] activates MNR06_02255 [mcp] by methylation.

[Genes]
* MNR06_10795: protein-glutamate O-methyltransferase CheR [K00575; EC 2.1.1.80]
* MNR06_13890: protein-glutamate O-methyltransferase CheR [K00575; EC 2.1.1.80]
* MNR06_03095: thiolase family protein [K00626; EC 2.3.1.9]
* MNR06_05990: acetyl-CoA C-acetyltransferase [K00626; EC 2.3.1.9]
* wecB (MNR06_04715): UDP-N-acetylglucosamine 2-epimerase (non-hydrolyzing) [K01791; EC 5.1.3.14]
* glnA (MNR06_10650): type I glutamate--ammonia ligase [K01915; EC 6.3.1.2]
* MNR06_04825: PstS family phosphate ABC transporter substrate-binding protein [K02040]
* cpaB (MNR06_11370): pilus assembly protein CpaB [K02279]
* tadA (MNR06_11380): Flp pilus assembly complex ATPase component TadA [K02282]
* MNR06_08505: CpaF family protein [K02283; EC 7.4.2.8]
* tadA (MNR06_14735): Flp pilus assembly complex ATPase component TadA [K02283; EC 7.4.2.8]
* dnaA (MNR06_11880): chromosomal replication initiator protein [K02313]
* flgM (MNR06_09425): negative regulator of flagellin synthesis FlgM [K02398]
* MNR06_09190: flagellin FliC [K02406]
* MNR06_10745: MotA\/TolQ\/ExbB proton channel family protein [K02556]
* MNR06_11225: flagellar motor protein [K02556]
* motA (MNR06_14995): flagellar motor stator protein MotA [K02556]
* MNR06_05455: sigma-54 dependent transcriptional regulator [K02667]
* MNR06_05460: ATP-binding protein [K02668; EC 2.7.13.3]
* rpoN (MNR06_08330): RNA polymerase sigma-54 factor [K03092]
* MNR06_02255: methyl-accepting chemotaxis protein [K03406]
* MNR06_01855: ATP-binding protein [K03407; EC 2.7.13.3]
* MNR06_10820: chemotaxis protein CheW [K03407; EC 2.7.13.3]
* MNR06_13885: chemotaxis protein CheA [K03407; EC 2.7.13.3]
* cheB (MNR06_10805): chemotaxis-specific protein-glutamate methyltransferase CheB [K03412; EC 3.1.1.61, 3.5.1.44]
* MNR06_13895: chemotaxis response regulator protein-glutamate methylesterase [K03412; EC 3.1.1.61, 3.5.1.44]
* MNR06_04145: response regulator [K03413]
* csrA (MNR06_09405): carbon storage regulator [K03563]
* MNR06_00250: trypsin-like peptidase domain-containing protein [K04771; EC 3.4.21.107]
* MNR06_11005: fimbria\/pilus outer membrane usher protein [K07347]
* MNR06_03875: TolC family protein [K12340]
* MNR06_04250: TolC family protein [K12340]
* MNR06_07705: TolC family protein [K12340]
* MNR06_15805: TolC family protein [K12340]
* MNR06_15880: ATP-binding protein [K13598; EC 2.7.13.3]
* ccoN (MNR06_01205): cytochrome-c oxidase, cbb3-type subunit I [K15862; EC 7.1.1.9]
